Met
Organism: Mus musculus (translated from human by orthology)
Modification: phosphorylation
Evidence: text mining, prediction, high-throughput screens or automatic expansion of pathway diagrams; not curated as such by hand; the effect may be indirect

Proteins and sites reported downstream:
Abi2: Tyr207 [PhosphoNetworks]
Ctnnb1: Tyr142 [REACH, Sparser; PMID 22340496, 23083465, 24342833, 24511551, 32758292]; Tyr654 [REACH; PMID 23016862]; Ser675 [REACH; PMID 32102932]
Insr: Tyr1351 [REACH; PMID 21777671]
Met: Ser983 [REACH; PMID 27147579]
Ptk2: Ser910 [REACH; PMID 22188814]; Ser913 [REACH; PMID 22188814]; Ser941 [REACH; PMID 22188814]
Ptk2b: Tyr402 [REACH; PMID 29920512]
Pxn: Ser178 [REACH; PMID 28214467]
Rps6kb1: Thr252 [REACH; PMID 28675785]
Sphk1: Ser225 [Sparser; PMID 21707493]